Organism: Fusarium zealandicum. Proteins placed by automatic annotation (unreviewed entries).

Sub-pathway: (S)-tetrahydrodipicolinate from L-aspartate
Step 2 of 4: aspartate-semialdehyde dehydrogenase (EC 1.2.1.11). Genes: FZEAL_7773 (A0A8H4XIB3)
  L-aspartate 4-semialdehyde + phosphate + NADP(+) = 4-phospho-L-aspartate + NADPH + H(+) [RHEA:24284]

Sub-pathway: LL-2,6-diaminopimelate from (S)-tetrahydrodipicolinate (succinylase route)
Step 3 of 3: succinyl-diaminopimelate desuccinylase (EC 3.5.1.18). Genes: FZEAL_8339 (A0A8H4XGZ2)
  N-succinyl-(2S,6S)-2,6-diaminopimelate + H2O = (2S,6S)-2,6-diaminopimelate + succinate [RHEA:22608]

Pathway: L-lysine biosynthesis via DAP pathway (amino-acid biosynthesis) in Fusarium zealandicum.
